Pathway: Lipoic acid metabolism - Sphingopyxis sp. J-6
KEGG pathway spjj00785
Organism: Sphingopyxis sp. J-6 (Prokaryotes > Bacteria > Alphaproteobacteria > Sphingopyxis)
The steps and any description are KEGG's general ones. This genome's genes are matched to them by orthology.
Class: Metabolism > Metabolism of cofactors and vitamins

Pyruvate oxidation, pyruvate => acetyl-CoA (module M00307, complete in this genome):
Step 1: Pyruvate + Thiamin diphosphate => 2-(alpha-Hydroxyethyl)thiamine diphosphate. Pyruvate + Thiamin diphosphate <=> 2-(alpha-Hydroxyethyl)thiamine diphosphate + CO2 (R00014, EC 1.2.4.1). Catalysed by pyruvate dehydrogenase E1 component subunit alpha: pdhA (V6U71_11255); pyruvate dehydrogenase E1 component subunit beta: V6U71_11250.
Step 2: 2-(alpha-Hydroxyethyl)thiamine diphosphate + Enzyme N6-(lipoyl)lysine <=> [Dihydrolipoyllysine-residue acetyltransferase] S-acetyldihydrolipoyllysine + Thiamin diphosphate (R03270, EC 1.2.4.1). Catalysed by pyruvate dehydrogenase E1 component subunit alpha: pdhA; pyruvate dehydrogenase E1 component subunit beta: V6U71_11250.
Step 3: [Dihydrolipoyllysine-residue acetyltransferase] S-acetyldihydrolipoyllysine => Acetyl-CoA + Enzyme N6-(dihydrolipoyl)lysine. Acetyl-CoA + Enzyme N6-(dihydrolipoyl)lysine <=> CoA + [Dihydrolipoyllysine-residue acetyltransferase] S-acetyldihydrolipoyllysine (R02569, EC 2.3.1.12). Catalysed by pyruvate dehydrogenase E2 component (dihydrolipoyllysine-residue acetyltransferase): V6U71_09040.
Alternative to steps 1-3: Pyruvate => Acetyl-CoA. Pyruvate + CoA + NAD+ <=> Acetyl-CoA + CO2 + NADH + H+ (R00209, EC 1.2.1.104). Catalysed by pyruvate dehydrogenase E1 component subunit alpha: pdhA; pyruvate dehydrogenase E1 component subunit beta: V6U71_11250; dihydrolipoyl dehydrogenase: lpdA (V6U71_01400), lpdA (V6U71_09055); pyruvate dehydrogenase E2 component (dihydrolipoyllysine-residue acetyltransferase): V6U71_09040.
Step 4: Enzyme N6-(dihydrolipoyl)lysine <=> Enzyme N6-(lipoyl)lysine. Enzyme N6-(dihydrolipoyl)lysine + NAD+ <=> Enzyme N6-(lipoyl)lysine + NADH + H+ (R07618, EC 1.8.1.4). Catalysed by dihydrolipoyl dehydrogenase: lpdA.

Lipoic acid biosynthesis, plants and bacteria, octanoyl-ACP => dihydrolipoyl-E2/H (module M00881, complete in this genome):
Step 1: Octanoyl-[acp] => [Lipoyl-carrier protein E2]-N6-octanoyl-L-lysine. Octanoyl-[acp] + Lipoyl-carrier protein E2 <=> [Lipoyl-carrier protein E2]-N6-octanoyl-L-lysine + Acyl-carrier protein (R12427, EC 2.3.1.181). Catalysed by lipoyl(octanoyl) transferase: lipB (V6U71_10635).
Step 2: [Lipoyl-carrier protein E2]-N6-octanoyl-L-lysine => Enzyme N6-(dihydrolipoyl)lysine. [Lipoyl-carrier protein E2]-N6-octanoyl-L-lysine + [Fe-S] cluster scaffold protein carrying a [4Fe-4S]2+ cluster + 2 S-Adenosyl-L-methionine + 2 Reduced [2Fe-2S] ferredoxin + 8 H+ <=> Enzyme N6-(dihydrolipoyl)lysine + [Fe-S] cluster scaffold protein + 2 Hydrogen sulfide + 4 Fe2+ + 2 L-Methionine + 2 5'-Deoxyadenosine + 2 Oxidized [2Fe-2S] ferredoxin (R12423, EC 2.8.1.8). Catalysed by lipoyl synthase: lipA (V6U71_09905).
Step 3: From the substrate of step 1: Octanoyl-[acp] => [Glycine cleavage system H]-N6-octanoyl-L-lysine. Octanoyl-[acp] + Glycine cleavage system H <=> [Glycine cleavage system H]-N6-octanoyl-L-lysine + Acyl-carrier protein (R12428, EC 2.3.1.181). Catalysed by lipoyl(octanoyl) transferase: lipB.
Step 4: [Glycine cleavage system H]-N6-octanoyl-L-lysine => Dihydrolipoylprotein. [Glycine cleavage system H]-N6-octanoyl-L-lysine + [Fe-S] cluster scaffold protein carrying a [4Fe-4S]2+ cluster + 2 S-Adenosyl-L-methionine + 2 Reduced [2Fe-2S] ferredoxin + 8 H+ <=> Dihydrolipoylprotein + [Fe-S] cluster scaffold protein + 2 Hydrogen sulfide + 4 Fe2+ + 2 L-Methionine + 2 5'-Deoxyadenosine + 2 Oxidized [2Fe-2S] ferredoxin (R12424, EC 2.8.1.8). Catalysed by lipoyl synthase: lipA.

Glycine cleavage system (module M00621, complete in this genome):
Step 1: Glycine + Lipoylprotein <=> [Protein]-S8-aminomethyldihydrolipoyllysine + CO2 (R03425, EC 1.4.4.2). Catalysed by glycine cleavage system P protein (glycine dehydrogenase) subunit 1: gcvPA (V6U71_05585); glycine cleavage system P protein (glycine dehydrogenase) subunit 2: gcvPB (V6U71_05590).
Step 2: [Protein]-S8-aminomethyldihydrolipoyllysine + Tetrahydrofolate <=> Dihydrolipoylprotein + 5,10-Methylenetetrahydrofolate + Ammonia (R04125, EC 2.1.2.10). Catalysed by glycine cleavage system T protein (aminomethyltransferase): gcvT (V6U71_05570).
Step 3: Dihydrolipoylprotein <=> Lipoylprotein. Dihydrolipoylprotein + NAD+ <=> Lipoylprotein + NADH + H+ (R03815, EC 1.8.1.4). Catalysed by dihydrolipoyl dehydrogenase: lpdA.
Step 4: From the substrate of step 2: Glycine + Tetrahydrofolate => Ammonia + 5,10-Methylenetetrahydrofolate. Glycine + Tetrahydrofolate + NAD+ <=> 5,10-Methylenetetrahydrofolate + Ammonia + CO2 + NADH + H+ (R01221, EC 1.4.1.27). Catalysed by glycine cleavage system P protein (glycine dehydrogenase) subunit 1: gcvPA; glycine cleavage system P protein (glycine dehydrogenase) subunit 2: gcvPB; dihydrolipoyl dehydrogenase: lpdA; glycine cleavage system T protein (aminomethyltransferase): gcvT; glycine cleavage system H protein: gcvH (V6U71_05575).

Further reactions:
Links Enzyme N6-(dihydrolipoyl)lysine + 2-Methylpropanoyl-CoA and [Dihydrolipoyllysine-residue (2-methylpropanoyl)transferase] S-(2-methylpropanoyl)dihydrolipoyllysine. 2-Methylpropanoyl-CoA + Enzyme N6-(dihydrolipoyl)lysine <=> CoA + [Dihydrolipoyllysine-residue (2-methylpropanoyl)transferase] S-(2-methylpropanoyl)dihydrolipoyllysine (R02662, EC 2.3.1.168). Catalysed by 2-oxoisovalerate dehydrogenase E2 component (dihydrolipoyl transacylase): V6U71_10485.
Links Enzyme N6-(dihydrolipoyl)lysine + (S)-2-Methylbutanoyl-CoA and [Dihydrolipoyllysine-residue (2-methylpropanoyl)transferase] S-(2-methylbutanoyl)dihydrolipoyllysine. (S)-2-Methylbutanoyl-CoA + Enzyme N6-(dihydrolipoyl)lysine <=> CoA + [Dihydrolipoyllysine-residue (2-methylpropanoyl)transferase] S-(2-methylbutanoyl)dihydrolipoyllysine (R03174, EC 2.3.1.168). Catalysed by 2-oxoisovalerate dehydrogenase E2 component (dihydrolipoyl transacylase): V6U71_10485.
Links Enzyme N6-(dihydrolipoyl)lysine + 3-Methylbutanoyl-CoA and [Dihydrolipoyllysine-residue (2-methylpropanoyl)transferase] S-(3-methylbutanoyl)dihydrolipoyllysine. 3-Methylbutanoyl-CoA + Enzyme N6-(dihydrolipoyl)lysine <=> CoA + [Dihydrolipoyllysine-residue (2-methylpropanoyl)transferase] S-(3-methylbutanoyl)dihydrolipoyllysine (R04097, EC 2.3.1.168). Catalysed by 2-oxoisovalerate dehydrogenase E2 component (dihydrolipoyl transacylase): V6U71_10485.
2-Oxoglutarate + Thiamin diphosphate => 3-Carboxy-1-hydroxypropyl-ThPP. 2-Oxoglutarate + Thiamin diphosphate <=> 3-Carboxy-1-hydroxypropyl-ThPP + CO2 (R00621, EC 1.2.4.2). Catalysed by 2-oxoglutarate dehydrogenase E1 component: V6U71_01385.
3-Carboxy-1-hydroxypropyl-ThPP + Enzyme N6-(lipoyl)lysine <=> [Dihydrolipoyllysine-residue succinyltransferase] S-succinyldihydrolipoyllysine + Thiamin diphosphate (R03316, EC 1.2.4.2). Catalysed by 2-oxoglutarate dehydrogenase E1 component: V6U71_01385.
Links Thiamin diphosphate + 3-Methyl-2-oxobutanoic acid and 2-Methyl-1-hydroxypropyl-ThPP. 3-Methyl-2-oxobutanoic acid + Thiamin diphosphate <=> 2-Methyl-1-hydroxypropyl-ThPP + CO2 (R07599, EC 1.2.4.4). Catalysed by 2-oxoisovalerate dehydrogenase E1 component subunit alpha: V6U71_10495; 2-oxoisovalerate dehydrogenase E1 component subunit beta: V6U71_10490; 2-oxoisovalerate dehydrogenase E1 component: V6U71_21055.
Links 2-Methyl-1-hydroxypropyl-ThPP + Enzyme N6-(lipoyl)lysine and Thiamin diphosphate + [Dihydrolipoyllysine-residue (2-methylpropanoyl)transferase] S-(2-methylpropanoyl)dihydrolipoyllysine. 2-Methyl-1-hydroxypropyl-ThPP + Enzyme N6-(lipoyl)lysine <=> [Dihydrolipoyllysine-residue (2-methylpropanoyl)transferase] S-(2-methylpropanoyl)dihydrolipoyllysine + Thiamin diphosphate (R07600, EC 1.2.4.4). Catalysed by 2-oxoisovalerate dehydrogenase E1 component subunit alpha: V6U71_10495; 2-oxoisovalerate dehydrogenase E1 component subunit beta: V6U71_10490; 2-oxoisovalerate dehydrogenase E1 component: V6U71_21055.
Links Thiamin diphosphate + 4-Methyl-2-oxopentanoate and 3-Methyl-1-hydroxybutyl-ThPP. 4-Methyl-2-oxopentanoate + Thiamin diphosphate <=> 3-Methyl-1-hydroxybutyl-ThPP + CO2 (R07601, EC 1.2.4.4). Catalysed by 2-oxoisovalerate dehydrogenase E1 component subunit alpha: V6U71_10495; 2-oxoisovalerate dehydrogenase E1 component subunit beta: V6U71_10490; 2-oxoisovalerate dehydrogenase E1 component: V6U71_21055.
Links 3-Methyl-1-hydroxybutyl-ThPP + Enzyme N6-(lipoyl)lysine and Thiamin diphosphate + [Dihydrolipoyllysine-residue (2-methylpropanoyl)transferase] S-(3-methylbutanoyl)dihydrolipoyllysine. 3-Methyl-1-hydroxybutyl-ThPP + Enzyme N6-(lipoyl)lysine <=> [Dihydrolipoyllysine-residue (2-methylpropanoyl)transferase] S-(3-methylbutanoyl)dihydrolipoyllysine + Thiamin diphosphate (R07602, EC 1.2.4.4). Catalysed by 2-oxoisovalerate dehydrogenase E1 component subunit alpha: V6U71_10495; 2-oxoisovalerate dehydrogenase E1 component subunit beta: V6U71_10490; 2-oxoisovalerate dehydrogenase E1 component: V6U71_21055.
Links Thiamin diphosphate + (S)-3-Methyl-2-oxopentanoic acid and 2-Methyl-1-hydroxybutyl-ThPP. (S)-3-Methyl-2-oxopentanoic acid + Thiamin diphosphate <=> 2-Methyl-1-hydroxybutyl-ThPP + CO2 (R07603, EC 1.2.4.4). Catalysed by 2-oxoisovalerate dehydrogenase E1 component subunit alpha: V6U71_10495; 2-oxoisovalerate dehydrogenase E1 component subunit beta: V6U71_10490; 2-oxoisovalerate dehydrogenase E1 component: V6U71_21055.
Links 2-Methyl-1-hydroxybutyl-ThPP + Enzyme N6-(lipoyl)lysine and Thiamin diphosphate + [Dihydrolipoyllysine-residue (2-methylpropanoyl)transferase] S-(2-methylbutanoyl)dihydrolipoyllysine. 2-Methyl-1-hydroxybutyl-ThPP + Enzyme N6-(lipoyl)lysine <=> [Dihydrolipoyllysine-residue (2-methylpropanoyl)transferase] S-(2-methylbutanoyl)dihydrolipoyllysine + Thiamin diphosphate (R07604, EC 1.2.4.4). Catalysed by 2-oxoisovalerate dehydrogenase E1 component subunit alpha: V6U71_10495; 2-oxoisovalerate dehydrogenase E1 component subunit beta: V6U71_10490; 2-oxoisovalerate dehydrogenase E1 component: V6U71_21055.
[Dihydrolipoyllysine-residue succinyltransferase] S-glutaryldihydrolipoyllysine => Enzyme N6-(dihydrolipoyl)lysine + Glutaryl-CoA. Glutaryl-CoA + Enzyme N6-(dihydrolipoyl)lysine <=> CoA + [Dihydrolipoyllysine-residue succinyltransferase] S-glutaryldihydrolipoyllysine (R02571, EC 2.3.1.61). Catalysed by 2-oxoglutarate dehydrogenase E2 component (dihydrolipoamide succinyltransferase): odhB (V6U71_01390).
[Dihydrolipoyllysine-residue succinyltransferase] S-succinyldihydrolipoyllysine => Succinyl-CoA + Enzyme N6-(dihydrolipoyl)lysine. Succinyl-CoA + Enzyme N6-(dihydrolipoyl)lysine <=> CoA + [Dihydrolipoyllysine-residue succinyltransferase] S-succinyldihydrolipoyllysine (R02570, EC 2.3.1.61). Catalysed by 2-oxoglutarate dehydrogenase E2 component (dihydrolipoamide succinyltransferase): odhB.

Modules complete in this genome:
Glycine cleavage system (M00621)
Pyruvate oxidation, pyruvate => acetyl-CoA (M00307)
Lipoic acid biosynthesis, plants and bacteria, octanoyl-ACP => dihydrolipoyl-E2/H (M00881)
